Regulation of actin cytoskeleton - Passer montanus (Eurasian tree sparrow)
KEGG pathway pmoa04810
Organism: Passer montanus (Eurasian tree sparrow) (Eukaryotes > Animals > Birds > Passeriformes)
Projected from a reference pathway through KEGG orthologs, so not all of it need apply to this organism.
Class: Cellular Processes > Cell motility

[Interactions and regulation (reference wiring, genes placed by orthology)]
  1-Acyl-sn-glycerol 3-phosphate activates LPAR1 group (LPAR1, LPAR2, LPAR4, LPAR5, 120507715 [LPAR1]).
  LPAR1 group activates GNA12/GNA13.
  GNA12/GNA13 activates ARHGEF12.
  ARHGEF12 activates RHOA.
  CXCL12 activates CXCR4.
  CXCR4 activates GNA12/GNA13.
  F2 activates F2R.
  F2R activates GNA12/GNA13.
  C5 group (C5, C6, C7, C8A, C8B, C8G, C9) activates AKT3/AKT1.
  AKT3/AKT1 activates RGCC/120512651 [RGCC] by phosphorylation.
  RGCC/120512651 [RGCC] activates RHOA.

[Genes]
  120507715: lysophosphatidic acid receptor 1-like [K04289]
  LPAR1 (120513665): lysophosphatidic acid receptor 1 [K04289]
  LPAR2 (120512584): lysophosphatidic acid receptor 2 [K04291]
  LPAR4 (120508689): lysophosphatidic acid receptor 4 [K04275]
  LPAR5 (120506344): lysophosphatidic acid receptor 5 [K08390]
  CXCL12 (120502095): stromal cell-derived factor 1 isoform X1 [K10031]
  CXCR4 (120508805): C-X-C chemokine receptor type 4 [K04189]
  F2 (120500525): prothrombin [K01313; EC 3.4.21.5]
  F2R (120512069): proteinase-activated receptor 1 [K03914]
  GNA12 (120513017): guanine nucleotide-binding protein subunit alpha-12 [K04346]
  GNA13 (120505454): guanine nucleotide-binding protein subunit alpha-13 [K04639]
  ARHGEF12 (120508349): rho guanine nucleotide exchange factor 12 isoform X1 [K07532]
  RHOA (120513976): transforming protein RhoA [K04513]
  C5 (120512351): complement C5 [K03994]
  C6 (120502444): complement component C6 [K03995]
  C7 (120502429): complement component C7 [K03996]
  C8A (120503209): complement component C8 alpha chain [K03997]
  C8B (120503349): complement component C8 beta chain [K03998]
  C8G (120507364): complement component C8 gamma chain [K03999]
  C9 (120502533): complement component C9 isoform X1 [K04000]
  AKT3 (120496943): RAC-gamma serine/threonine-protein kinase isoform X1 [K04456; EC 2.7.11.1]
  AKT1 (120503757): RAC-alpha serine/threonine-protein kinase isoform X1 [K04456; EC 2.7.11.1]
  RGCC (120505840): regulator of cell cycle RGCC isoform X1 [K26108]
  120512651: regulator of cell cycle RGCC-like [K26108]
  INS (120511419): insulin [K04526]
  EGF (120502809): pro-epidermal growth factor isoform X1 [K04357]
  FGF1 (120498504): fibroblast growth factor 1 isoform X1 [K18496]
  FGF2 (120508667): fibroblast growth factor 2 [K18497]
  FGF22 (120495946): fibroblast growth factor 22 isoform X1 [K04358]
  FGF20 (120497959): fibroblast growth factor 20 [K04358]
  FGF5 (120498814): fibroblast growth factor 5 isoform X1 [K04358]
  FGF6 (120501531): fibroblast growth factor 6 [K04358]
  FGF8 (120502090): fibroblast growth factor 8 isoform X1 [K04358]
  FGF10 (120502490): fibroblast growth factor 10 [K04358]
  FGF9 (120506765): fibroblast growth factor 9 [K04358]
  FGF7 (120509023): fibroblast growth factor 7 isoform X1 [K04358]
  FGF3 (120509901): fibroblast growth factor 3 [K04358]
  120509902: fibroblast growth factor 4 [K04358]
  120509903: fibroblast growth factor 4 [K04358]
  FGF16 (120512624): fibroblast growth factor 16 isoform X1 [K04358]
  FGF19 (120509881): fibroblast growth factor 19 [K22603]
  FGF23 (120501610): fibroblast growth factor 23 [K22428]
  PDGFA (120513085): platelet-derived growth factor subunit [K04359]
  PDGFB (120510069): platelet-derived growth factor subunit [K17386]
  PDGFC (120498043): platelet-derived growth factor [K05450]
